Organism: Solanum lycopersicum
Source: MapMan bin assignment (PLAZA 5.0)

Genes assigned to this bin (3):
- BTF3 (BTF3-like transcription factor)
- Solyc06g050640.1
- Solyc09g010330.4

MapMan bin: Protein homeostasis > protein quality control > ribosome-associated chaperone activities > NAC chaperone heterodimer > subunit beta
Identifier: 19.1.2.1.2
Parent bin: Protein homeostasis > protein quality control > ribosome-associated chaperone activities > NAC chaperone heterodimer
